Pathway: Pentose and glucuronate interconversions - Pelagibacterium nitratireducens
KEGG pathway pnf00040
Organism: Pelagibacterium nitratireducens (Prokaryotes > Bacteria > Alphaproteobacteria > Pelagibacterium)
Genes are placed on KEGG's reference pathway by orthology. The organism may not use every step.
Only part of this genome's gene assignments is listed here.
Class: Metabolism > Carbohydrate metabolism

Reactions:
  D-Xylulose <=> D-Xylulose 5-phosphate. ATP + D-Xylulose <=> ADP + D-Xylulose 5-phosphate (R01639, EC 2.7.1.17). Catalysed by xylulokinase: xylB (V6617_00150).
  D-Glucose 1-phosphate => UDP-glucose. UTP + D-Glucose 1-phosphate <=> Diphosphate + UDP-glucose (R00289, EC 2.7.7.9). Catalysed by UTP--glucose-1-phosphate uridylyltransferase: galU (V6617_03945).
  D-Glucuronate <=> D-Fructuronate (R01482, EC 5.3.1.12). Catalysed by glucuronate isomerase: uxaC (V6617_16870).
  D-Galacturonate <=> D-Tagaturonate (R01983, EC 5.3.1.12). Catalysed by glucuronate isomerase: uxaC.
  D-Xylose <=> D-Xylulose (R01432, EC 5.3.1.5). Catalysed by xylose isomerase: xylA (V6617_00155).
  D-Ribulose 5-phosphate <=> D-Xylulose 5-phosphate (R01529, EC 5.1.3.1). Catalysed by ribulose-phosphate 3-epimerase: rpe (V6617_07730).
